Glycolysis in Mycoplasma mycoides sub capri GM12

Genome GCF_000023685.1 (Mycoplasmota); 9 of 18 orthologous groups present.

- Pgi, Glucose-6-phosphate isomerase (COG0166; EC 5.3.1.9): MMCAP2_RS02210 (WP_020862758.1, 427 aa)
  alpha-D-glucose 6-phosphate = beta-D-fructose 6-phosphate
- PfkA, 6-phosphofructokinase, ATP- or PPi-dependent (COG0205; EC 2.7.1.11;EC 2.7.1.90): MMCAP2_RS01105 (WP_013729425.1, 326 aa)
  beta-D-fructose 6-phosphate + ATP = beta-D-fructose 1,6-bisphosphate + ADP + H(+); beta-D-fructose 6-phosphate + diphosphate = beta-D-fructose 1,6-bisphosphate + phosphate + H(+)
- Fba, Fructose bisphosphate aldolase, class II (COG0191; EC 4.1.2.13): MMCAP2_RS00675 (WP_011166343.1, 297 aa)
  beta-D-fructose 1,6-bisphosphate = D-glyceraldehyde 3-phosphate + dihydroxyacetone phosphate
- TpiA, Triosephosphate isomerase (COG0149; EC 5.3.1.1): MMCAP2_RS03600 (WP_020862940.1, 248 aa)
  D-glyceraldehyde 3-phosphate = dihydroxyacetone phosphate
- GapA, Glyceraldehyde-3-phosphate dehydrogenase (COG0057; EC 1.2.1.12): MMCAP2_RS03000 (WP_013729753.1, 338 aa)
  D-glyceraldehyde 3-phosphate + phosphate + NAD(+) = (2R)-3-phospho-glyceroyl phosphate + NADH + H(+)
- Pgk, 3-phosphoglycerate kinase (COG0126; EC 2.7.2.3): MMCAP2_RS02995 (WP_020862876.1, 404 aa)
  (2R)-3-phosphoglycerate + ATP = (2R)-3-phospho-glyceroyl phosphate + ADP
- GpmI, Phosphoglycerate mutase, BPG-independent (COG0696; EC 5.4.2.12): MMCAP2_RS03610 (WP_020862942.1, 531 aa)
  (2R)-2-phosphoglycerate = (2R)-3-phosphoglycerate
- Eno, Enolase (COG0148; EC 4.2.1.11): MMCAP2_RS01070 (WP_020862582.1, 451 aa)
  (2R)-2-phosphoglycerate = phosphoenolpyruvate + H2O
- PykF, Pyruvate kinase (COG0469; EC 2.7.1.40): MMCAP2_RS01110 (WP_020862588.1, 478 aa)
  pyruvate + ATP = phosphoenolpyruvate + ADP + H(+)
Not found in this genome: Glk (COG0837), Hxk (COG5026), OxdD (COG2140), RbsK (COG0524), Pfk2 (COG4809), Fba1 (COG3588), FbaB (COG1830), GpmA (COG0588), ApgM (COG3635)
